Organism: Utricularia gibba
Source: MapMan bin assignment (PLAZA 5.0)

Genes assigned to this bin (1):
- unitig_578.g16364

MapMan bin: Protein translocation > chloroplast > thylakoid membrane SRP insertion system > SRP43-SRP54 transit complex > component cpSRP54
Identifier: 23.1.7.3.2
Parent bin: Protein translocation > chloroplast > thylakoid membrane SRP insertion system > SRP43-SRP54 transit complex
